(R)-mevalonate biosynthesis in Bucco capensis

Class: Metabolic intermediate biosynthesis. Proteins placed by automatic annotation (unreviewed entries).

Sub-pathway: (R)-mevalonate from acetyl-CoA
Step 2 of 3: hydroxymethylglutaryl-CoA synthase (EC 2.3.3.10). Genes: Hmgcs2 (BUCCAP_R09274, A0A7K9H8T1), Hmgcs1 (BUCCAP_R03981, A0A7K9HW44)
  acetoacetyl-CoA + acetyl-CoA + H2O = (3S)-3-hydroxy-3-methylglutaryl-CoA + CoA + H(+) [RHEA:10188]
Step 3 of 3: hydroxymethylglutaryl-CoA reductase (NADPH) (EC 1.1.1.34). Genes: Hmgcr (BUCCAP_R07320, A0A7K9HHT3)
  (R)-mevalonate + 2 NADP(+) + CoA = (3S)-3-hydroxy-3-methylglutaryl-CoA + 2 NADPH + 2 H(+) [RHEA:15989]
